Pathway: Acarbose and validamycin biosynthesis - Kosakonia oryzae
KEGG pathway kor00525
Organism: Kosakonia oryzae (Prokaryotes > Bacteria > Enterobacteria > Kosakonia)
The steps and any description are KEGG's general ones. This genome's genes are matched to them by orthology.
Class: Metabolism > Biosynthesis of other secondary metabolites

Reactions:
D-Glucose 1-phosphate => dTDP-glucose. dTTP + D-Glucose 1-phosphate <=> Diphosphate + dTDP-glucose (R02328, EC 2.7.7.24). Catalysed by glucose-1-phosphate thymidylyltransferase: rfbA (AWR26_08970).
dTDP-glucose => dTDP-4-oxo-6-deoxy-D-glucose. dTDP-glucose <=> dTDP-4-oxo-6-deoxy-D-glucose + H2O (R06513, EC 4.2.1.46). Catalysed by dTDP-glucose 4,6-dehydratase: rfbB (AWR26_08960).
